One subsystem of EMBL GEMs Fulvivirga imtechensis AK7, a genome-scale metabolic model of Fulvivirga imtechensis AK7: 7 reactions and 7 genes.
The model file names no subsystems; reactions are grouped by the subsystem or pathway that their identifiers have in BiGG, VMH, KEGG or MetaCyc, so a group may be only a fragment of its pathway.

1. Isocitrate lyase, EC 4.1.3.1
   Isocitrate → Glyoxylate + Succinate  (cytosol)
   Genes: WP_009580064.1

2. Malate synthase, EC 2.3.3.9
   Acetyl-CoA + Glyoxylate + H2O → CoA + H+ + L-Malate  (cytosol)
   Genes: WP_009580063.1

3. Malic enzyme (NADP), EC 1.1.1.40
   L-Malate + NADP+ → CO2 + NADPH + Pyruvate  (cytosol)
   Genes: WP_009581902.1

4. Inorganic diphosphatase, EC 3.6.1.1
   H2O + Diphosphate → H+ + 2 Phosphate  (cytosol)
   Genes: WP_009578741.1 or WP_009583288.1

5. Inorganic triphosphatase, EC 3.6.1.25
   H2O + Inorganic triphosphate → H+ + Phosphate + Diphosphate  (cytosol)
   Genes: WP_009578741.1

6. Phosphoenolpyruvate carboxylase, EC 4.1.1.31
   CO2 + H2O + Phosphoenolpyruvate → H+ + Oxaloacetate + Phosphate  (cytosol)
   Genes: WP_009577892.1

7. Phosphoenolpyruvate carboxykinase, EC 4.1.1.49
   ATP + Oxaloacetate → ADP + CO2 + Phosphoenolpyruvate  (cytosol)
   Genes: WP_009582293.1

Genes: WP_009580064.1, WP_009580063.1, WP_009581902.1, WP_009578741.1, WP_009583288.1, WP_009577892.1, WP_009582293.1

Subsystem: Anaplerotic Reactions